A KEGG organism pathway
Organism: Janibacter melonis (Prokaryotes > Bacteria > Actinomycetota > Janibacter)
Projected from a reference pathway through KEGG orthologs, so not all of it need apply to this organism.

[Reactions]
  L-Selenocysteine => L-Alanine + Hydrogen selenide. L-Selenocysteine + Reduced acceptor <=> Hydrogen selenide + L-Alanine + Acceptor (R03599, EC 4.4.1.16). Catalysed by cysteine desulfurase / selenocysteine lyase: sufS (EEW87_007105).
  Hydrogen selenide => Selenophosphoric acid. ATP + Hydrogen selenide + H2O <=> AMP + Selenophosphoric acid + Orthophosphate (R03595, EC 2.7.9.3). Catalysed by selenide, water dikinase: selD (EEW87_014365).
  L-Seryl-tRNA(Sec) + Selenophosphoric acid => L-Selenocysteinyl-tRNA(Sec). L-Seryl-tRNA(Sec) + Selenophosphoric acid <=> L-Selenocysteinyl-tRNA(Sec) + Orthophosphate (R08219, EC 2.9.1.1). Catalysed by L-seryl-tRNA(Ser) seleniumtransferase: EEW87_014385.
  Selenate => Adenylyl selenate. ATP + Selenate <=> Diphosphate + Adenylyl selenate (R04929, EC 2.7.7.4). Catalysed by sulfate adenylyltransferase subunit 1: EEW87_010870; sulfate adenylyltransferase subunit 2: cysD (EEW87_010865).
  L-Selenocysteine => L-Selenocystathionine. O-Phosphorylhomoserine + L-Selenocysteine <=> L-Selenocystathionine + Orthophosphate (R04944, EC 2.5.1.48). Catalysed by cystathionine gamma-synthase: EEW87_003110, EEW87_010110.
  L-Selenocystathionine => Selenohomocysteine. L-Selenocystathionine + H2O <=> Selenohomocysteine + Ammonia + Pyruvate (R04941, EC 4.4.1.13). Catalysed by cysteine-S-conjugate beta-lyase: EEW87_007685.
  Selenohomocysteine => L-Selenomethionine. Selenohomocysteine + 5-Methyltetrahydropteroyltri-L-glutamate <=> L-Selenomethionine + Tetrahydropteroyltri-L-glutamate (R09365, EC 2.1.1.13). Catalysed by 5-methyltetrahydrofolate--homocysteine methyltransferase: metH (EEW87_007345).
  L-Selenomethionine => Selenomethionyl-tRNA(Met). ATP + L-Selenomethionine + tRNA(Met) <=> AMP + Diphosphate + Selenomethionyl-tRNA(Met) (R04773, EC 6.1.1.10). Catalysed by methionyl-tRNA synthetase: EEW87_002960.
  L-Selenocysteine => L-Selenocystathionine. O-Succinyl-L-homoserine + L-Selenocysteine <=> L-Selenocystathionine + Succinate (R04946, EC 2.5.1.48). Catalysed by cystathionine gamma-synthase: EEW87_003110, EEW87_010110.
  Selenite => Hydrogen selenide. Hydrogen selenide + 3 NADP+ + 3 H2O <=> Selenite + 3 NADPH + 5 H+ (R03596, EC 1.8.1.9). Catalysed by thioredoxin reductase (NADPH): EEW87_008270, trxB (EEW87_015265).
  Methylselenic acid => Methaneselenol. 2 NADPH + 2 H+ + Methylselenic acid <=> 2 NADP+ + 2 H2O + Methaneselenol (R09372, EC 1.8.1.9). Catalysed by thioredoxin reductase (NADPH): EEW87_008270, trxB.

Name of this pathway: Selenocompound metabolism - Janibacter melonis
KEGG pathway jme00450
Class: Metabolism > Metabolism of other amino acids
